Chorismate biosynthesis in Lujinxingia litoralis

Class: Metabolic intermediate biosynthesis. Proteins placed by automatic annotation (unreviewed entries).

Sub-pathway: chorismate from D-erythrose 4-phosphate and phosphoenolpyruvate
Step 7 of 7: chorismate synthase (EC 4.2.3.5). Genes: aroC (DL240_07570, A0A328C5J4)
  5-O-(1-carboxyvinyl)-3-phosphoshikimate = chorismate + phosphate [RHEA:21020]
